Clusters of the STRING functional association network
Organism: Pseudomonas poae RE*1-1-14
Each line gives the genes, then the name.

lptB, lptA, lptC, lptF, lptG -> Lipopolysaccharide transport
bamD, AGE24279.1, AGE24280.1, recO, ftsB, AGE24873.1, nagZ, bamA-2, bamB, AGE27292.1, bamE, AGE27712.1, AGE27713.1, lptD, surA, pdxA, ksgA, apaG, apaH, AGE27721.1, AGE27722.1, AGE27723.1, cca, AGE28077.1 -> Mixed, incl. Membrane assembly, and Peptidoglycan turnover
nagZ, AGE27712.1, AGE27713.1, lptD, surA, pdxA, ksgA, apaG, apaH, AGE27721.1, AGE27722.1, AGE27723.1, cca -> Mixed, incl. Peptidoglycan turnover, and tRNA 3-end processing
lptD, surA, pdxA, ksgA, apaG, apaH -> Mixed, incl. SurA N-terminal domain, and Organic solvent tolerance-like, N-terminal
bamD, AGE24279.1, AGE24280.1, recO, ftsB, AGE24873.1, bamA-2, bamB, AGE27292.1, bamE, AGE28077.1 -> Mixed, incl. Protein insertion into membrane, and Regulation of protein catabolic process
bamD, AGE24873.1, bamA-2, bamB, AGE27292.1, bamE -> Protein insertion into membrane
AGE24279.1, AGE24280.1, recO, ftsB, AGE28077.1 -> Mixed, incl. Regulation of protein catabolic process, and Cell septum
AGE27543.1, AGE27545.1, ybeY, AGE27547.1, lnt -> Mixed, incl. AAA domain, and GTP metabolic process
AGE24950.1, lolD, AGE24952.1, AGE24953.1, serS, crcB, AGE26302.1, lolA -> Lipoprotein transport, and Regulation of DNA repair
prmB, AGE26605.1, AGE26606.1, AGE26607.1, AGE26609.1 -> Mixed, incl. Methyltransferase HemK-like, and Glutathione oxidoreductase activity
fumC, mqo, AGE24449.1, ppc, eno, acnA, mqo-2, gltA, sdhC, sdhD, sdhA, sdhB, sucA, AGE25138.1, lpdA, sucC, sucD, AGE25410.1, AGE25460.1, AGE25619.1, AGE25659.1, AGE25663.1, AGE25664.1, acnB, AGE26311.1, AGE26312.1, AGE26440.1, AGE26441.1, AGE26442.1, lpdA-2, AGE26444.1, leuB, leuD, leuC, AGE26521.1, lldD, fumC-2, AGE26827.1, AGE26864.1, AGE26865.1, pyk, AGE27191.1, AGE27236.1, AGE27237.1, leuA, ilvC, ilvH, AGE27397.1, AGE27694.1, ilvD, ilvA, oadA, AGE28205.1, gabD, AGE28453.1, pckA, AGE28639.1, aceF, aceE -> Citrate cycle (TCA cycle), and Valine, leucine and isoleucine biosynthesis
fumC, mqo, acnA, mqo-2, gltA, sdhC, sdhD, sdhA, sdhB, sucA, AGE25138.1, lpdA, sucC, sucD, AGE25663.1, AGE25664.1, acnB, AGE26311.1, AGE26312.1, AGE26440.1, AGE26441.1, AGE26442.1, lpdA-2, AGE26521.1, fumC-2, AGE26827.1, AGE27191.1, AGE27694.1, gabD, AGE28453.1, AGE28639.1, aceF, aceE -> Citrate cycle (TCA cycle), and Tyrosine metabolism
fumC, mqo, acnA, mqo-2, gltA, sdhC, sdhD, sdhA, sdhB, sucC, sucD, AGE25663.1, AGE25664.1, acnB, AGE26311.1, AGE26312.1, AGE26521.1, fumC-2, AGE26827.1, AGE27191.1, gabD, AGE28453.1, AGE28639.1 -> Citrate cycle (TCA cycle), and Tyrosine metabolism
fumC, mqo, acnA, mqo-2, gltA, sdhC, sdhD, sdhA, sdhB, sucC, sucD, acnB, AGE26311.1, AGE26312.1, AGE26521.1, fumC-2, AGE27191.1, AGE28639.1 -> Citrate cycle (TCA cycle)
acnA, gltA, sdhC, sdhD, sdhA, sdhB, sucC, sucD, acnB, AGE26311.1, AGE26312.1, AGE26521.1 -> Tricarboxylic acid cycle, and mRNA 3-UTR binding
sdhC, sdhD, sdhA, sdhB, sucC, sucD -> Succinate dehydrogenase activity, and CoA-ligase
acnA, gltA, acnB, AGE26311.1, AGE26312.1 -> mRNA 3-UTR binding, and Isocitrate dehydrogenase (NADP+) activity
fumC, mqo, fumC-2, AGE27191.1, AGE28639.1 -> Fumarate hydratase activity, and Malate dehydrogenase activity
rplY, rpsT, rplM, rpsI, rpsB, rpsA, tig, rplT, rpmI, infC, rpmF, rplS, rpsP, rpmA, rplU, rpsO, smpB, rplQ, rpsD, rpsK, rpsM, secY, rplO, rpmD, rpsE, rplR, rplF, rpsH, rpsN, rplE, rplX, rplN, rpsQ, rpmC, rplP, rpsC, rplV, rpsS, rplB, rplW, rplD, rplC, rpsJ, tuf, fusA, rpsG, rpsL, rplL, rplJ, rplA, rplK, rpsU, rpmG, rpmB, rpmE, rpsF, rpsR, rplI -> Ribosome
AGE25663.1, AGE25664.1, AGE26827.1, gabD, AGE28453.1 -> Tyrosine metabolism
sucA, AGE25138.1, lpdA, AGE26440.1, AGE26441.1, AGE26442.1, lpdA-2 -> Mixed, incl. Dehydrogenase, E1 component, and Dihydrolipoamide dehydrogenase
rplY, rpsT, rplM, rpsI, rpsB, rpsA, rpmF, rplS, rpsP, rpmA, rplU, rpsO, rplQ, rpsD, rpsK, rpsM, secY, rplO, rpmD, rpsE, rplR, rplF, rpsH, rpsN, rplE, rplX, rplN, rpsQ, rpmC, rplP, rpsC, rplV, rpsS, rplB, rplW, rplD, rplC, rpsJ, tuf, fusA, rpsG, rpsL, rplL, rplJ, rplA, rplK, rpsU, rpmG, rpmB, rpmE, rpsF, rpsR, rplI -> Ribosome
AGE24449.1, ppc, eno, AGE25410.1, AGE25460.1, AGE25619.1, AGE25659.1, AGE26444.1, leuB, leuD, leuC, lldD, AGE26864.1, AGE26865.1, pyk, AGE27236.1, AGE27237.1, leuA, ilvC, ilvH, AGE27397.1, ilvD, ilvA, oadA, AGE28205.1, pckA -> Valine, leucine and isoleucine biosynthesis, and Pyruvate
AGE25619.1, AGE25659.1, leuB, leuD, leuC, AGE27236.1, AGE27237.1, ilvC, ilvH, AGE27397.1, ilvA -> Valine, leucine and isoleucine biosynthesis, and Threonine biosynthetic process
leuB, leuD, leuC, AGE27236.1, AGE27237.1, ilvA -> Branched-chain amino acid biosynthesis
AGE25619.1, AGE25659.1, ilvC, ilvH, AGE27397.1 -> Valine, leucine and isoleucine biosynthesis
rplM, rpsI, rpsB, rplS, rpsP, rpmA, rplU, rpsO, rplQ, rpsD, rpsK, rpsM, secY, rplO, rpmD, rpsE, rplR, rplF, rpsH, rpsN, rplE, rplX, rplN, rpsQ, rpmC, rplP, rpsC, rplV, rpsS, rplB, rplW, rplD, rplC, rpsJ, tuf, fusA, rpsG, rpsL, rplL, rplJ, rplA, rplK, rpsF, rpsR, rplI -> Ribosome
ppc, eno, AGE25410.1, AGE25460.1, lldD, AGE26864.1, AGE26865.1, pyk, oadA, AGE28205.1, pckA -> Pyruvate, and Oxaloacetate decarboxylase activity
AGE25410.1, AGE25460.1, lldD, oadA, AGE28205.1 -> Oxaloacetate decarboxylase activity, and Lactate oxidation
rpsB, rpsO, rpsD, rpsK, rpsM, secY, rplO, rpmD, rpsE, rplR, rplF, rpsH, rpsN, rplE, rplX, rplN, rpsQ, rpmC, rplP, rpsC, rplV, rpsS, rplB, rplW, rplD, rplC, rpsJ, tuf, fusA, rpsG, rpsL, rplL, rplJ, rplA, rplK -> rRNA-binding, and Elongation factor Tu GTP binding domain
prpF, acnD, AGE26875.1, prpB, AGE26878.1, AGE26879.1, AGE26880.1 -> Mixed, incl. Propionate metabolic process, and Isocitrate lyase family
rpsB, rpsO, rpsD, rpsK, rpsM, secY, rplO, rpmD, rpsE, rplR, rplF, rpsH, rpsN, rplE, rplX, rplN, rpsQ, rpmC, rplP, rpsC, rplV, rpsS, rplB, rplW, rplD, rplC, rpsJ, rpsG, rpsL -> rRNA-binding
murI, AGE24479.1, argF, argG, dapE, dapD, dapC, dapA, argD-2, AGE24988.1, AGE25081.1, AGE25338.1, AGE25506.1, AGE25652.1, AGE25986.1, glsA, AGE26479.1, AGE26503.1, asd, AGE26545.1, AGE26546.1, AGE26760.1, AGE26828.1, AGE27021.1, AGE27078.1, argJ, proB, carB, carA, dapB, proA, argC, proC, AGE27989.1, AGE27990.1, argA, AGE28001.1, argH, argB, aspA, AGE28193.1, glnA, pip, gltB, gltD, putA -> Glutamine family amino acid biosynthetic process, and Diaminopimelate biosynthetic process
AGE24479.1, argF, argG, dapE, dapD, dapC, dapA, argD-2, AGE26503.1, asd, AGE26828.1, AGE27021.1, argJ, carB, carA, dapB, argC, argA, AGE28001.1, argH, argB -> Arginine biosynthetic process, and Diaminopimelate biosynthesis
secY, rplO, rpmD, rplR, rplF, rplE, rplX, rplN, rpmC, rplP, rplV, rplB, rplW, rplD, rplC -> rRNA-binding
AGE24479.1, argF, argG, AGE26828.1, argJ, carB, carA, argC, argA, AGE28001.1, argH, argB -> Arginine biosynthetic process
argG, argJ, argC, argA, argH, argB -> Arginine biosynthesis
rplE, rplN, rplP, rplB, rplD, rplC -> Mixed, incl. Large ribosomal subunit, and Methylation
dapA, AGE26503.1, asd, AGE27021.1, dapB -> Monobactam biosynthesis
murI, AGE24988.1, AGE25081.1, AGE25338.1, AGE25652.1, AGE25986.1, glsA, AGE26479.1, AGE26545.1, AGE26546.1, AGE26760.1, proB, proA, proC, AGE27989.1, AGE27990.1, aspA, AGE28193.1, glnA, pip, gltB, gltD, putA -> Alanine, aspartate and glutamate metabolism, and Proline biosynthesis
